UDP-alpha-D-glucuronate biosynthesis in Mycolicibacterium vulneris

Class: Nucleotide-sugar biosynthesis. Proteins placed by automatic annotation (unreviewed entries).

Sub-pathway: UDP-alpha-D-glucuronate from UDP-alpha-D-glucose
Step 1 of 1: UDP-glucose 6-dehydrogenase (EC 1.1.1.22). Genes: B8W69_01835 (A0A1X2LF57)
  UDP-alpha-D-glucose + 2 NAD(+) + H2O = UDP-alpha-D-glucuronate + 2 NADH + 3 H(+) [RHEA:23596]
